Pathway: Valine, leucine and isoleucine degradation - Eremothecium gossypii
KEGG pathway ago00280
Organism: Eremothecium gossypii (Eukaryotes > Fungi > Ascomycetes > Saccharomycetes)
Genes are placed on KEGG's reference pathway by orthology. The organism may not use every step.
Class: Metabolism > Amino acid metabolism

Reactions
L-Leucine <=> 4-Methyl-2-oxopentanoate. L-Leucine + 2-Oxoglutarate <=> 4-Methyl-2-oxopentanoate + L-Glutamate (R01090, EC 2.6.1.42). Catalysed by branched-chain amino acid aminotransferase: AGOS_ADL384W.
Enzyme N6-(dihydrolipoyl)lysine => Enzyme N6-(lipoyl)lysine. Enzyme N6-(dihydrolipoyl)lysine + NAD+ <=> Enzyme N6-(lipoyl)lysine + NADH + H+ (R07618, EC 1.8.1.4). Catalysed by dihydrolipoyl dehydrogenase: AGOS_AFR512W.
3-Methylbutanoyl-CoA => 3-Methylcrotonyl-CoA. 3-Methylbutanoyl-CoA + FAD <=> 3-Methylcrotonyl-CoA + FADH2 (R04095, EC 1.3.8.7). Catalysed by acyl-CoA dehydrogenase: AGOS_AFL213W.
(S)-2-Methylbutanoyl-CoA => 2-Methylbut-2-enoyl-CoA. (S)-2-Methylbutanoyl-CoA + Acceptor <=> 2-Methylbut-2-enoyl-CoA + Reduced acceptor (R03172, EC 1.3.8.7). Catalysed by acyl-CoA dehydrogenase: AGOS_AFL213W.
2-Methylacetoacetyl-CoA => Propanoyl-CoA + Acetyl-CoA. Propanoyl-CoA + Acetyl-CoA <=> CoA + 2-Methylacetoacetyl-CoA (R00927, EC 2.3.1.16). Catalysed by acetyl-CoA acyltransferase 1: AGOS_AFR302W.
Acetyl-CoA <=> Acetoacetyl-CoA. 2 Acetyl-CoA <=> CoA + Acetoacetyl-CoA (R00238, EC 2.3.1.16, 2.3.1.9). Catalysed by acetyl-CoA C-acetyltransferase: AGOS_ADR165C; acetyl-CoA acyltransferase 1: AGOS_AFR302W.
Acetyl-CoA + Acetoacetyl-CoA => (S)-3-Hydroxy-3-methylglutaryl-CoA. (S)-3-Hydroxy-3-methylglutaryl-CoA + CoA <=> Acetyl-CoA + H2O + Acetoacetyl-CoA (R01978, EC 2.3.3.10). Catalysed by hydroxymethylglutaryl-CoA synthase: AGOS_ADL356C.
2-Methylpropanoyl-CoA => 2-Methylprop-2-enoyl-CoA. 2-Methylpropanoyl-CoA + Acceptor <=> 2-Methylprop-2-enoyl-CoA + Reduced acceptor (R02661, EC 1.3.8.7). Catalysed by acyl-CoA dehydrogenase: AGOS_AFL213W.
(S)-3-Hydroxyisobutyryl-CoA => (S)-3-Hydroxyisobutyrate. (S)-3-Hydroxyisobutyryl-CoA + H2O <=> CoA + (S)-3-Hydroxyisobutyrate (R05064, EC 3.1.2.4). Catalysed by 3-hydroxyisobutyryl-CoA hydrolase: AGOS_AGR024C.
(S)-Methylmalonate semialdehyde => Methylmalonate. (S)-Methylmalonate semialdehyde + NAD+ + H2O <=> Methylmalonate + NADH + H+ (R03869, EC 1.2.1.3). Catalysed by aldehyde dehydrogenase (NAD+): AGOS_ADR417W, AGOS_ACL044W, AGOS_AFL201W.
L-Valine <=> 3-Methyl-2-oxobutanoic acid. L-Valine + 2-Oxoglutarate <=> 3-Methyl-2-oxobutanoic acid + L-Glutamate (R01214, EC 2.6.1.42). Catalysed by branched-chain amino acid aminotransferase: AGOS_ADL384W.
L-Isoleucine <=> (S)-3-Methyl-2-oxopentanoic acid. L-Isoleucine + 2-Oxoglutarate <=> (S)-3-Methyl-2-oxopentanoic acid + L-Glutamate (R02199, EC 2.6.1.42). Catalysed by branched-chain amino acid aminotransferase: AGOS_ADL384W.
L-3-Aminoisobutanoate <=> (S)-Methylmalonate semialdehyde. L-3-Aminoisobutanoate + 2-Oxoglutarate <=> (S)-Methylmalonate semialdehyde + L-Glutamate (R04188, EC 2.6.1.22). Catalysed by 4-aminobutyrate aminotransferase / (S)-3-amino-2-methylpropionate transaminase: AGOS_AGL050C.
